Organism: Sphingomonas jeddahensis. Proteins placed by automatic annotation (unreviewed entries).

Sub-pathway: menaquinol from 1,4-dihydroxy-2-naphthoate
Step 2 of 2: demethylmenaquinone methyltransferase (EC 2.1.1.163); 2-methoxy-6-polyprenyl-1,4-benzoquinol methylase (EC 2.1.1.201). Genes: ubiE_1 (SPHI_04770, A0A1V2EWJ1)
  a 2-demethylmenaquinol + S-adenosyl-L-methionine = a menaquinol + S-adenosyl-L-homocysteine + H(+) [RHEA:42640]
  a 2-methoxy-6-(all-trans-polyprenyl)benzene-1,4-diol + S-adenosyl-L-methionine = a 5-methoxy-2-methyl-3-(all-trans-polyprenyl)benzene-1,4-diol + S-adenosyl-L-homocysteine + H(+) [RHEA:28286]

Pathway: menaquinone biosynthesis (quinol/quinone metabolism) in Sphingomonas jeddahensis.
